Response to iron deficiency

Organism: Pisum sativum
Source: Plant Reactome R-PSA-9025714

Inferred computationally, by protein orthology, from the curated rice pathway; names of forms and residue numbers follow that pathway's proteins.

Part of: Inorganic nutrients metabolism
Sub-pathways:
- Mugineic acid biosynthesis (followed by: Iron uptake and transport in root vascular system)
- Iron uptake and transport in root vascular system

Members (sub-pathways included) (22): Psat0s1183g0200, Psat0s1896g0040, Psat0s909g0040, Psat1g010760, Psat3g012720, Psat3g018200, Psat4g143680, Psat4g143720, Psat5g085920, Psat5g085960, Psat5g092480, Psat5g166720, Psat5g167160, Psat5g167200, Psat5g167240, Psat5g167280, Psat5g167320, Psat5g167360, Psat5g220240, Psat5g225840, Psat5g225920, Psat6g108320